Organism: Affinirhizobium straminoryzae. Proteins placed by automatic annotation (unreviewed entries).

Member: anhydro-N-acetylmuramic acid kinase (EC 2.7.1.170). Genes: anmK (FNA46_06505, A0A549TE68)
  1,6-anhydro-N-acetyl-beta-muramate + ATP + H2O = N-acetyl-D-muramate 6-phosphate + ADP + H(+) [RHEA:24952]
Member: N-acetylmuramic acid 6-phosphate etherase (EC 4.2.1.126). Genes: murQ (FNA46_06475, A0A549TE59)
  N-acetyl-D-muramate 6-phosphate + H2O = N-acetyl-D-glucosamine 6-phosphate + (R)-lactate [RHEA:26410]

Pathway: peptidoglycan recycling (cell wall biogenesis) in Affinirhizobium straminoryzae.
